Regulon: Aqcoe7G308900 targets
Species: Aquilegia coerulea
Database: PlantRegMap
Method: promoter scan with the factor's binding motif, no further support

Genes with the motif in their promoter (312):
Aqcoe0009s0010, Aqcoe0009s0022, Aqcoe0016s0009, Aqcoe0041s0002, Aqcoe0041s0003, Aqcoe0041s0004, Aqcoe0046s0002, Aqcoe0064s0001, Aqcoe1G006000, Aqcoe1G015700, Aqcoe1G025500, Aqcoe1G038700, Aqcoe1G050100, Aqcoe1G058600, Aqcoe1G059500, Aqcoe1G059600, Aqcoe1G069100, Aqcoe1G074300, Aqcoe1G074500, Aqcoe1G076700, Aqcoe1G078300, Aqcoe1G078600, Aqcoe1G082500, Aqcoe1G105800, Aqcoe1G122300,
Aqcoe1G123300, Aqcoe1G125900, Aqcoe1G126200, Aqcoe1G127100, Aqcoe1G132100, Aqcoe1G142800, Aqcoe1G144600, Aqcoe1G160900, Aqcoe1G165700, Aqcoe1G172300, Aqcoe1G174200, Aqcoe1G189200, Aqcoe1G191300, Aqcoe1G211000, Aqcoe1G212400, Aqcoe1G270700, Aqcoe1G272600, Aqcoe1G277700, Aqcoe1G286800, Aqcoe1G286900, Aqcoe1G294600, Aqcoe1G311100, Aqcoe1G311900, Aqcoe1G317400, Aqcoe1G323700,
Aqcoe1G324500, Aqcoe1G331300, Aqcoe1G365600, Aqcoe1G370600, Aqcoe1G385400, Aqcoe1G386100, Aqcoe1G392700, Aqcoe1G392900, Aqcoe1G393100, Aqcoe1G397900, Aqcoe1G404400, Aqcoe1G409200, Aqcoe1G412400, Aqcoe1G416300, Aqcoe1G416400, Aqcoe1G455300, Aqcoe1G455900, Aqcoe1G456400, Aqcoe1G461900, Aqcoe1G465600, Aqcoe1G467100, Aqcoe1G471000, Aqcoe1G497900, Aqcoe1G501300, Aqcoe1G502500,
Aqcoe2G006700, Aqcoe2G032400, Aqcoe2G060100, Aqcoe2G067200, Aqcoe2G090500, Aqcoe2G101000, Aqcoe2G104800, Aqcoe2G105900, Aqcoe2G109400, Aqcoe2G149800, Aqcoe2G169100, Aqcoe2G183800, Aqcoe2G189500, Aqcoe2G189600, Aqcoe2G189900, Aqcoe2G198100, Aqcoe2G199900, Aqcoe2G201300, Aqcoe2G222000, Aqcoe2G223600, Aqcoe2G231500, Aqcoe2G256700, Aqcoe2G257200, Aqcoe2G263600, Aqcoe2G268600,
Aqcoe2G337400, Aqcoe2G351900, Aqcoe2G358700, Aqcoe2G370700, Aqcoe2G373500, Aqcoe2G375700, Aqcoe2G380400, Aqcoe2G381400, Aqcoe2G398500, Aqcoe2G417400, Aqcoe2G424700, Aqcoe2G424800, Aqcoe3G001700, Aqcoe3G010800, Aqcoe3G017900, Aqcoe3G029100, Aqcoe3G052400, Aqcoe3G061900, Aqcoe3G068200, Aqcoe3G077400, Aqcoe3G144500, Aqcoe3G144900, Aqcoe3G158700, Aqcoe3G168400, Aqcoe3G175400,
Aqcoe3G179500, Aqcoe3G196900, Aqcoe3G206600, Aqcoe3G216500, Aqcoe3G218200, Aqcoe3G239900, Aqcoe3G240600, Aqcoe3G247600, Aqcoe3G258500, Aqcoe3G272500, Aqcoe3G288400, Aqcoe3G321100, Aqcoe3G322800, Aqcoe3G327700, Aqcoe3G327900, Aqcoe3G346500, Aqcoe3G364300, Aqcoe3G374100, Aqcoe3G374500, Aqcoe3G375800, Aqcoe3G380800, Aqcoe3G391500, Aqcoe3G394100, Aqcoe3G403100, Aqcoe3G408300,
Aqcoe3G424700, Aqcoe4G002100, Aqcoe4G007400, Aqcoe4G008000, Aqcoe4G008700, Aqcoe4G014800, Aqcoe4G033100, Aqcoe4G044200, Aqcoe4G089300, Aqcoe4G111900, Aqcoe4G118500, Aqcoe4G134100, Aqcoe4G137400, Aqcoe4G158400, Aqcoe4G165700, Aqcoe4G168800, Aqcoe4G171300, Aqcoe4G175300, Aqcoe4G186700, Aqcoe4G187400, Aqcoe4G206500, Aqcoe4G207900, Aqcoe4G208500, Aqcoe4G213300, Aqcoe4G214200,
Aqcoe4G223500, Aqcoe4G236800, Aqcoe4G251500, Aqcoe4G265500, Aqcoe4G266200, Aqcoe4G266400, Aqcoe4G268900, Aqcoe4G293000, Aqcoe4G305400, Aqcoe5G003200, Aqcoe5G022300, Aqcoe5G022600, Aqcoe5G037200, Aqcoe5G046600, Aqcoe5G047600, Aqcoe5G072100, Aqcoe5G120700, Aqcoe5G123000, Aqcoe5G152400, Aqcoe5G168600, Aqcoe5G202100, Aqcoe5G212200, Aqcoe5G242300, Aqcoe5G267900, Aqcoe5G290800,
Aqcoe5G300300, Aqcoe5G304600, Aqcoe5G308200, Aqcoe5G309600, Aqcoe5G327300, Aqcoe5G327400, Aqcoe5G340500, Aqcoe5G342300, Aqcoe5G342400, Aqcoe5G347600, Aqcoe5G365100, Aqcoe5G386100, Aqcoe5G386700, Aqcoe5G395000, Aqcoe5G401800, Aqcoe5G401900, Aqcoe5G405200, Aqcoe5G418200, Aqcoe5G423700, Aqcoe5G430500, Aqcoe5G439000, Aqcoe5G456500, Aqcoe5G456800, Aqcoe5G464300, Aqcoe5G473600,
Aqcoe5G475000, Aqcoe6G011500, Aqcoe6G016500, Aqcoe6G022200, Aqcoe6G038900, Aqcoe6G047400, Aqcoe6G064000, Aqcoe6G064700, Aqcoe6G075900, Aqcoe6G078900, Aqcoe6G083800, Aqcoe6G085300, Aqcoe6G088800, Aqcoe6G090000, Aqcoe6G090100, Aqcoe6G106800, Aqcoe6G109800, Aqcoe6G111400, Aqcoe6G117000, Aqcoe6G124600, Aqcoe6G132800, Aqcoe6G138200, Aqcoe6G165500, Aqcoe6G181400, Aqcoe6G181500,
Aqcoe6G185400, Aqcoe6G189300, Aqcoe6G208200, Aqcoe6G220500, Aqcoe6G228000, Aqcoe6G231100, Aqcoe6G233400, Aqcoe6G252400, Aqcoe6G252500, Aqcoe6G252700, Aqcoe6G254900, Aqcoe6G257400, Aqcoe6G264100, Aqcoe6G285100, Aqcoe6G286000, Aqcoe6G286100, Aqcoe6G288700, Aqcoe6G303800, Aqcoe6G312400, Aqcoe6G315300, Aqcoe6G317300, Aqcoe6G321900, Aqcoe6G327700, Aqcoe6G328300, Aqcoe7G006400,
Aqcoe7G011100, Aqcoe7G022300, Aqcoe7G026200, Aqcoe7G029700, Aqcoe7G049900, Aqcoe7G052200, Aqcoe7G069100, Aqcoe7G075700, Aqcoe7G081300, Aqcoe7G084300, Aqcoe7G095100, Aqcoe7G170700, Aqcoe7G185100, Aqcoe7G195800, Aqcoe7G212300, Aqcoe7G213300, Aqcoe7G217100, Aqcoe7G223800, Aqcoe7G245100, Aqcoe7G245200, Aqcoe7G252400, Aqcoe7G266200, Aqcoe7G287900, Aqcoe7G288000, Aqcoe7G301300,
Aqcoe7G329800, Aqcoe7G333900, Aqcoe7G338200, Aqcoe7G393000, Aqcoe7G395700, Aqcoe7G400200, Aqcoe7G400300, Aqcoe7G402500, Aqcoe7G402900, Aqcoe7G416600, Aqcoe7G422200, Aqcoe7G433300
